Organism: Amazona collaria. Proteins placed by automatic annotation (unreviewed entries).

Sub-pathway: nicotinamide D-ribonucleotide from 5-phospho-alpha-D-ribose 1-diphosphate and nicotinamide
Step 1 of 1: nicotinamide phosphoribosyltransferase (EC 2.4.2.12). Genes: ENSACOG00000001472.1 (A0A8B9F5B4)
  beta-nicotinamide D-ribonucleotide + diphosphate = 5-phospho-alpha-D-ribose 1-diphosphate + nicotinamide + H(+) [RHEA:16149]

Sub-pathway: nicotinate D-ribonucleotide from nicotinate
Step 1 of 1: nicotinate phosphoribosyltransferase (EC 6.3.4.21). Genes: ENSACOG00000000007.1 (A0A8B9EYT9)
  5-phospho-alpha-D-ribose 1-diphosphate + nicotinate + ATP + H2O = nicotinate beta-D-ribonucleotide + ADP + phosphate + diphosphate [RHEA:36163]

Sub-pathway: quinolinate from L-kynurenine
Step 1 of 3: kynurenine 3-monooxygenase (EC 1.14.13.9). Genes: KMO (A0A8B9FVC2)
  L-kynurenine + NADPH + O2 + H(+) = 3-hydroxy-L-kynurenine + NADP(+) + H2O [RHEA:20545]
Step 2 of 3: kynureninase (EC 3.7.1.3). Genes: KYNU (A0A8B9GKP9)
  3-hydroxy-L-kynurenine + H2O = 3-hydroxyanthranilate + L-alanine + H(+) [RHEA:25143]
  L-kynurenine + H2O = anthranilate + L-alanine + H(+) [RHEA:16813]

Sub-pathway: nicotinate D-ribonucleotide from quinolinate
Step 1 of 1: nicotinate-nucleotide diphosphorylase (carboxylating) (EC 2.4.2.19). Genes: ENSACOG00000004200.1 (A0A8B9F7P2)
  nicotinate beta-D-ribonucleotide + CO2 + diphosphate = quinolinate + 5-phospho-alpha-D-ribose 1-diphosphate + 2 H(+) [RHEA:12733]

Sub-pathway: deamido-NAD(+) from nicotinate D-ribonucleotide
Step 1 of 1: nicotinate-nucleotide adenylyltransferase (EC 2.7.7.18); nicotinamide-nucleotide adenylyltransferase (EC 2.7.7.1). Genes: ENSACOG00000007794.1 (A0A8B9FSF2), ENSACOG00000001329.1 (A0A8B9ISB7)
  nicotinate beta-D-ribonucleotide + ATP + H(+) = deamido-NAD(+) + diphosphate [RHEA:22860]
  beta-nicotinamide D-ribonucleotide + ATP + H(+) = diphosphate + NAD(+) [RHEA:21360]

Sub-pathway: NAD(+) from deamido-NAD(+) (L-Gln route)
Step 1 of 1: NAD(+) synthase (glutamine-hydrolyzing) (EC 6.3.5.1). Genes: ENSACOG00000001759.1 (A0A8B9F1Y7)
  deamido-NAD(+) + L-glutamine + ATP + H2O = L-glutamate + AMP + diphosphate + NAD(+) + H(+) [RHEA:24384]

Pathway: NAD(+) biosynthesis (cofactor biosynthesis) in Amazona collaria.
